AGORA2 Providencia stuartii MRSN 2154: Reactions with no subsystem
Organism: Providencia stuartii MRSN 2154
1 reaction.

1. bio1
   0.0079397 10-Formyltetrahydrofolate + 0.0079397 2-Demethylmenaquinone 8 + 0.0079397 5-Methyltetrahydrofolate + 0.0079397 acyl carrier protein + 0.0018061 Peptidoglycan polymer (n subunits) + 0.0079397 Adenosylcobalamin + 0.26756 L-alanine + 0.0079397 S-Adenosyl-L-methionine + 0.1934 L-arginine + 0.14833 L-asparagine + 0.14833 L-aspartate + 41.2914 ATP + 0.0079397 calcium(2+) + 0.0079397 Chloride + 0.0085871 cardiolipin (tetraoctadecanoyl, n-C18:0) + 0.0085871 cardiolipin (14-methyl-hexadecanoyl, anteiso-C17) + 0.0085871 cardiolipin (15-methyl-hexadecanoyl, iso-C17) + 0.0079397 CoA + 0.0079397 Co2+ + 0.025039 core oligosaccharide lipid A + 0.026124 CTP + 0.0079397 Cu2+ + 0.056954 L-cysteine + 0.015776 dATP + 0.0111 dCTP + 0.0111 dGTP + DNA replication + 0.015776 dTTP + 0.0079397 FAD + 0.0079397 Fe2+ + 0.0079397 Fe3+ + 0.261 L-glutamine + 0.261 L-glutamate + 0.40933 Glycine + 0.0079397 Reduced glutathione + 0.042403 GTP + 41.257 H+ + 0.081948 L-histidine + 0.27043 L-isoleucine + 0.0079397 potassium + 0.02504 KDO(2)-lipid IV(A) with laurate + 0.34746 L-leucine + 0.3237 L-lysine + 0.1135 L-methionine + 0.0079397 magnesium + 0.0079397 Mn2+ + 0.0079397 Menaquinone 8 + 0.0079397 NAD+ + 0.0079397 NADP+ + 0.0085871 phosphatidylethanolamine (dioctadecanoyl, n-C18:0) + 0.0085871 Phosphatidylethanolamine (14-methyl-hexadecanoyl, anteiso-C17) + 0.0085871 Phosphatidylethanolamine (15-methyl-hexadecanoyl, iso-C17) + 0.0085871 Phosphatidylglycerol (dioctadecanoyl, n-C18:0) + 0.0085871 Phosphatidylglycerol (14-methyl-hexadecanoyl, anteiso-C17) + 0.0085871 Phosphatidylglycerol (15-methyl-hexadecanoyl, iso-C17) + 0.17619 L-phenylalanine + 0.0079397 Protoheme + 0.16103 L-proline + Protein biosynthesis + 0.0079397 Putrescine + 0.0079397 Pyridoxal 5-phosphate + 0.0079397 Ubiquinone-8 + 0.0079397 Riboflavin + RNA transcription + 0.21675 L-serine + 0.0079397 Siroheme + 0.0079397 sulfate + 0.0079397 Spermidine + 0.0079397 5,6,7,8-Tetrahydrofolate + 0.0079397 Thiamine diphosphate + 0.18684 L-threonine + 0.054496 L-tryptophan + 0.11104 L-tyrosine + 0.0018061 Undecaprenyl diphosphate + 0.028225 UTP + 0.30772 L-valine + 0.0079397 Zinc => 0.0072242 Peptidoglycan polymer (n-1 subunits) + 41.257 ADP + 0.0079397 apoprotein + Produced biomass + 0.0079397 Cobinamide + 0.0079397 5,6-Dimethylbenzimidazole + 45.354 H2O + 41.2491 phosphate + 0.1849 Diphosphate  (cytoplasm)